Organism: Amborella trichopoda
Source: MapMan bin assignment (PLAZA 5.0)

Genes assigned to this bin (1):
- ATR0751G083

MapMan bin: Chromatin organisation > nucleosome remodeling > INO80 chromatin remodeling complex > component ARP8
Identifier: 12.4.3.3
Parent bin: Chromatin organisation > nucleosome remodeling > INO80 chromatin remodeling complex
